One subsystem of 1823756.4 (emmamglass/ProbioticsAndWomensHealth), a genome-scale metabolic model of Peptidiphaga gingivicola: 7 reactions and 10 genes.
The model file names no subsystems; reactions are grouped by the subsystem or pathway that their identifiers have in BiGG, VMH, KEGG or MetaCyc, so a group may be only a fragment of its pathway.
Identifiers like rain:Rai3103_08465 are KEGG genes, often of other species, which seem to stand in for this genome's matching genes.

1. Hexokinase, EC 2.7.1.1, 2.7.1.2
   D-Glucose + ATP <-> D-glucose-6-phosphate + ADP + H+  (cytosol)
   Genes: rain:Rai3103_08465 or now:GBF35_35365 or ahe:Arch_0330

2. Dttp:Alpha-D-Glucose-1-Phosphate Thymidylyltransferase, EC 2.7.7.24
   Glucose-1-phosphate + TTP <-> dTDPglucose + PPi  (cytosol)
   Genes: xyl:ET495_09035 or actt:DDD63_03400

3. Dtdp-Glucose 4,6-Dehydratase, EC 4.2.1.46
   dTDPglucose -> dTDP-4-oxo-6-deoxy-D-glucose + H2O  (cytosol)
   Genes: actt:DDD63_03290

4. dTDP-4-dehydro-6-deoxy-D-glucose 3,5-epimerase, EC 5.1.3.13
   dTDP-4-oxo-6-deoxy-D-glucose <-> dTDP-4-oxo-L-rhamnose  (cytosol)
   Genes: actt:DDD63_03355

5. Dtdp-4-Dehydrorhamnose Reductase, EC 1.1.1.133
   dTDP-4-oxo-L-rhamnose + NADPH + H+ <-> dTDP-rhamnose + NADP  (cytosol)
   Genes: actt:DDD63_03360

6. Myo-Inositol-1(Or 4)-Monophosphatase, EC 3.1.3.25
   Inositol 3-phosphate + H2O -> Phosphate + L-Inositol  (cytosol)
   Genes: actt:DDD63_03410

7. myo-Inositol:NAD+ 2-oxidoreductase, EC 1.1.1.18
   NAD + L-Inositol <-> 2-Inosose + NADH + H+  (cytosol)
   Genes: asg:FB03_03590

Subsystem: Streptomycin biosynthesis